Zpz_sc00237.1.g00090.1.sm.mkhc targets (part 14 of 15)
Zoysia pacifica, PlantRegMap

Genes with the motif in their promoter, continued:
Zpz_sc00569.1.g00350.1.am.mk, Zpz_sc01011.1.g00140.1.am.mkhc, Zpz_sc05073.1.g00010.1.sm.mk, Zpz_sc00222.1.g00100.1.sm.mkhc, Zpz_sc00004.1.g00220.1.sm.mkhc, Zpz_sc02073.1.g00080.1.sm.mkhc, Zpz_sc00088.1.g00030.1.sm.mkhc, Zpz_sc00553.1.g00250.1.sm.mk, Zpz_sc00109.1.g00580.1.am.mkhc, Zpz_sc00041.1.g00160.1.sm.mkhc, Zpz_sc02780.1.g00030.1.am.mk, Zpz_sc00780.1.g00190.1.sm.mk, Zpz_sc02575.1.g00020.1.sm.mkhc, Zpz_sc02792.1.g00070.1.am.mk, Zpz_sc06334.1.g00010.1.am.mkhc, Zpz_sc02232.1.g00020.1.sm.mkhc, Zpz_sc01098.1.g00190.1.am.mk, Zpz_sc01886.1.g00120.1.am.mk, Zpz_sc00097.1.g00740.1.sm.mkhc, Zpz_sc00321.1.g00010.1.sm.mkhc, Zpz_sc00104.1.g00670.1.sm.mk, Zpz_sc00001.1.g00170.1.am.mkhc, Zpz_sc03583.1.g00010.1.am.mk, Zpz_sc08748.1.g00010.1.am.mk, Zpz_sc00102.1.g00090.1.sm.mkhc,
Zpz_sc03382.1.g00010.1.am.mk, Zpz_sc00125.1.g00230.1.sm.mkhc, Zpz_sc00232.1.g00480.1.sm.mkhc, Zpz_sc02628.1.g00020.1.sm.mk, Zpz_sc02977.1.g00040.1.sm.mkhc, Zpz_sc02919.1.g00100.1.am.mk, Zpz_sc02678.1.g00060.1.am.mk, Zpz_sc00644.1.g00190.1.sm.mk, Zpz_sc03377.1.g00030.1.am.mk, Zpz_sc01421.1.g00200.1.am.mk, Zpz_sc00609.1.g00060.1.am.mk, Zpz_sc00243.1.g00100.1.am.mk, Zpz_sc03016.1.g00040.1.am.mk, Zpz_sc00200.1.g00190.1.sm.mk, Zpz_sc05657.1.g00020.1.am.mk, Zpz_sc01711.1.g00010.1.sm.mkhc, Zpz_sc00668.1.g00100.1.sm.mkhc, Zpz_sc01247.1.g00120.1.sm.mkhc, Zpz_sc01392.1.g00050.1.am.mk, Zpz_sc00650.1.g00300.1.sm.mk, Zpz_sc03130.1.g00090.1.am.mk, Zpz_sc00013.1.g01230.1.sm.mk, Zpz_sc00172.1.g00230.1.sm.mkhc, Zpz_sc00606.1.g00280.1.sm.mkhc, Zpz_sc01410.1.g00140.1.sm.mk,
Zpz_sc00377.1.g00220.1.sm.mkhc, Zpz_sc00793.1.g00200.1.sm.mk, Zpz_sc01331.1.g00230.1.sm.mk, Zpz_sc00900.1.g00030.1.sm.mk, Zpz_sc00547.1.g00030.1.am.mk, Zpz_sc02819.1.g00040.1.sm.mk, Zpz_sc00192.1.g00040.1.am.mk, Zpz_sc00322.1.g00640.1.am.mk, Zpz_sc01083.1.g00070.1.am.mk, Zpz_sc00596.1.g00300.1.am.mk, Zpz_sc00289.1.g00070.1.sm.mkhc, Zpz_sc01134.1.g00100.1.am.mk, Zpz_sc00304.1.g00120.1.sm.mkhc, Zpz_sc00055.1.g00610.1.sm.mkhc, Zpz_sc01445.1.g00190.1.am.mk, Zpz_sc00724.1.g00130.1.sm.mkhc, Zpz_sc00143.1.g00550.1.sm.mk, Zpz_sc01508.1.g00040.1.am.mk, Zpz_sc00001.1.g03010.1.sm.mkhc, Zpz_sc01120.1.g00040.1.sm.mkhc, Zpz_sc00008.1.g00360.1.am.mk, Zpz_sc01057.1.g00150.1.sm.mk, Zpz_sc00004.1.g00680.1.sm.mkhc, Zpz_sc01198.1.g00180.1.sm.mk, Zpz_sc00363.1.g00230.1.sm.mk,
Zpz_sc01754.1.g00020.1.am.mk, Zpz_sc00065.1.g00360.1.sm.mk, Zpz_sc00171.1.g00290.1.sm.mkhc, Zpz_sc03582.1.g00100.1.am.mk, Zpz_sc00227.1.g00440.1.am.mk, Zpz_sc04231.1.g00020.1.am.mk, Zpz_sc02312.1.g00040.1.sm.mkhc, Zpz_sc00657.1.g00390.1.am.mk, Zpz_sc02232.1.g00090.1.am.mk, Zpz_sc02454.1.g00080.1.sm.mkhc, Zpz_sc02720.1.g00090.1.am.mk, Zpz_sc02167.1.g00110.1.am.mk, Zpz_sc02077.1.g00060.1.am.mk, Zpz_sc00372.1.g00480.1.sm.mk, Zpz_sc00878.1.g00190.1.sm.mkhc, Zpz_sc00892.1.g00090.1.sm.mkhc, Zpz_sc00888.1.g00160.1.sm.mk, Zpz_sc01243.1.g00040.1.am.mk, Zpz_sc00103.1.g00490.1.sm.mk, Zpz_sc00623.1.g00080.1.sm.mk, Zpz_sc00783.1.g00210.1.sm.mkhc, Zpz_sc03364.1.g00010.1.sm.mkhc, Zpz_sc02066.1.g00020.1.am.mk, Zpz_sc01055.1.g00180.1.am.mkhc, Zpz_sc00650.1.g00310.1.am.mk,
Zpz_sc01299.1.g00040.1.sm.mk, Zpz_sc02072.1.g00110.1.am.mkhc, Zpz_sc00050.1.g00210.1.am.mk, Zpz_sc02997.1.g00040.1.sm.mkhc, Zpz_sc01278.1.g00060.1.am.mkhc, Zpz_sc01488.1.g00100.1.sm.mkhc, Zpz_sc01254.1.g00190.1.am.mk, Zpz_sc00181.1.g00140.1.am.mk, Zpz_sc00300.1.g00030.1.sm.mkhc, Zpz_sc01419.1.g00100.1.sm.mk, Zpz_sc00874.1.g00060.1.am.mk, Zpz_sc00621.1.g00190.1.sm.mkhc, Zpz_sc02317.1.g00010.1.sm.mkhc, Zpz_sc00246.1.g00250.1.am.mk, Zpz_sc04223.1.g00040.1.sm.mkhc, Zpz_sc05340.1.g00010.1.am.mk, Zpz_sc04894.1.g00030.1.am.mk, Zpz_sc03319.1.g00080.1.am.mk, Zpz_sc04115.1.g00010.1.am.mkhc, Zpz_sc03379.1.g00010.1.am.mk, Zpz_sc02506.1.g00140.1.sm.mkhc, Zpz_sc00851.1.g00170.1.sm.mk, Zpz_sc02816.1.g00040.1.sm.mkhc, Zpz_sc00105.1.g00080.1.sm.mkhc, Zpz_sc01838.1.g00100.1.sm.mkhc,
Zpz_sc02233.1.g00020.1.sm.mkhc, Zpz_sc00165.1.g00170.1.am.mk, Zpz_sc00881.1.g00090.1.sm.mk, Zpz_sc01236.1.g00100.1.am.mk, Zpz_sc03312.1.g00030.1.sm.mkhc, Zpz_sc02712.1.g00060.1.am.mk, Zpz_sc00007.1.g00840.1.sm.mk, Zpz_sc00406.1.g00440.1.sm.mkhc, Zpz_sc01308.1.g00070.1.sm.mkhc, Zpz_sc02623.1.g00030.1.sm.mkhc, Zpz_sc01405.1.g00030.1.am.mk, Zpz_sc00854.1.g00150.1.am.mk, Zpz_sc01746.1.g00050.1.am.mk, Zpz_sc00106.1.g00140.1.sm.mkhc, Zpz_sc04068.1.g00030.1.sm.mk, Zpz_sc03204.1.g00060.1.am.mk, Zpz_sc02763.1.g00090.1.sm.mk, Zpz_sc00484.1.g00010.1.am.mk, Zpz_sc01033.1.g00200.1.am.mk, Zpz_sc02647.1.g00130.1.sm.mkhc, Zpz_sc00062.1.g00170.1.sm.mkhc, Zpz_sc02913.1.g00040.1.sm.mk, Zpz_sc00011.1.g00600.1.am.mk, Zpz_sc00629.1.g00140.1.sm.mkhc, Zpz_sc03401.1.g00030.1.am.mk,
Zpz_sc00634.1.g00060.1.am.mk, Zpz_sc00413.1.g00130.1.am.mk, Zpz_sc00096.1.g00020.1.sm.mkhc, Zpz_sc01856.1.g00040.1.sm.mkhc, Zpz_sc00960.1.g00130.1.sm.mk, Zpz_sc01540.1.g00080.1.am.mk, Zpz_sc01057.1.g00120.1.sm.mk, Zpz_sc02565.1.g00010.1.am.mk, Zpz_sc01536.1.g00010.1.sm.mk, Zpz_sc02218.1.g00120.1.sm.mk, Zpz_sc00007.1.g00480.1.sm.mkhc, Zpz_sc00933.1.g00020.1.sm.mkhc, Zpz_sc00363.1.g00380.1.sm.mkhc, Zpz_sc01265.1.g00130.1.sm.mk, Zpz_sc00189.1.g00220.1.sm.mkhc, Zpz_sc00660.1.g00220.1.am.mk, Zpz_sc00057.1.g00080.1.am.mk, Zpz_sc00250.1.g00120.1.am.mk, Zpz_sc00206.1.g00390.1.am.mk, Zpz_sc01115.1.g00240.1.am.mk, Zpz_sc00057.1.g00190.1.sm.mk, Zpz_sc02075.1.g00170.1.sm.mkhc, Zpz_sc00522.1.g00020.1.sm.mk, Zpz_sc01723.1.g00080.1.sm.mkhc, Zpz_sc00782.1.g00140.1.sm.mkhc,
Zpz_sc01454.1.g00090.1.sm.mkhc, Zpz_sc00391.1.g00180.1.sm.mk, Zpz_sc00167.1.g00110.1.am.mkhc, Zpz_sc01165.1.g00040.1.sm.mkhc, Zpz_sc02209.1.g00070.1.sm.mkhc, Zpz_sc00580.1.g00040.1.am.mk, Zpz_sc00486.1.g00260.1.sm.mk, Zpz_sc02012.1.g00010.1.sm.mk, Zpz_sc00476.1.g00290.1.am.mk, Zpz_sc02261.1.g00040.1.am.mk, Zpz_sc01901.1.g00110.1.sm.mkhc, Zpz_sc01204.1.g00100.1.sm.mk, Zpz_sc04131.1.g00020.1.sm.mk, Zpz_sc04699.1.g00030.1.am.mk, Zpz_sc01630.1.g00030.1.am.mk, Zpz_sc00706.1.g00090.1.am.mk, Zpz_sc00312.1.g00090.1.am.mk, Zpz_sc03170.1.g00020.1.am.mkhc, Zpz_sc00240.1.g00020.1.am.mk, Zpz_sc02657.1.g00090.1.am.mk, Zpz_sc00215.1.g00130.1.sm.mk, Zpz_sc05614.1.g00010.1.am.mk, Zpz_sc03932.1.g00040.1.am.mk, Zpz_sc00665.1.g00020.1.sm.mkhc, Zpz_sc02679.1.g00060.1.am.mk,
Zpz_sc09867.1.g00010.1.am.mk, Zpz_sc01679.1.g00070.1.sm.mk, Zpz_sc01694.1.g00020.1.sm.mkhc, Zpz_sc00366.1.g00100.1.am.mk, Zpz_sc02972.1.g00030.1.am.mk, Zpz_sc00404.1.g00200.1.sm.mk, Zpz_sc01996.1.g00140.1.am.mk, Zpz_sc01872.1.g00120.1.am.mkhc, Zpz_sc00881.1.g00110.1.am.mk, Zpz_sc00031.1.g01190.1.sm.mk, Zpz_sc00699.1.g00140.1.am.mk, Zpz_sc00669.1.g00100.1.sm.mkhc, Zpz_sc04158.1.g00030.1.am.mk, Zpz_sc05847.1.g00010.1.sm.mkhc, Zpz_sc00524.1.g00160.1.sm.mk, Zpz_sc00426.1.g00340.1.am.mk, Zpz_sc00276.1.g00050.1.am.mk, Zpz_sc05721.1.g00020.1.am.mk, Zpz_sc02863.1.g00060.1.am.mk, Zpz_sc00699.1.g00060.1.sm.mk, Zpz_sc00016.1.g00980.1.am.mkhc, Zpz_sc00834.1.g00060.1.am.mkhc, Zpz_sc02609.1.g00060.1.sm.mkhc, Zpz_sc01071.1.g00040.1.am.mkhc, Zpz_sc00148.1.g00120.1.sm.mkhc,
Zpz_sc03566.1.g00010.1.sm.mkhc, Zpz_sc02189.1.g00090.1.am.mk, Zpz_sc01271.1.g00140.1.am.mk, Zpz_sc00288.1.g00050.1.sm.mkhc, Zpz_sc01330.1.g00180.1.am.mk, Zpz_sc00276.1.g00280.1.am.mk, Zpz_sc01528.1.g00070.1.am.mk, Zpz_sc00143.1.g00520.1.sm.mkhc, Zpz_sc02153.1.g00020.1.sm.mk, Zpz_sc00244.1.g00410.1.am.mk, Zpz_sc02173.1.g00120.1.sm.mk, Zpz_sc02102.1.g00070.1.sm.mkhc, Zpz_sc04806.1.g00020.1.am.mkhc, Zpz_sc00561.1.g00060.1.sm.mk, Zpz_sc00251.1.g00200.1.sm.mkhc, Zpz_sc00099.1.g00160.1.sm.mk, Zpz_sc02102.1.g00130.1.sm.mk, Zpz_sc00485.1.g00300.1.sm.mkhc, Zpz_sc01085.1.g00180.1.sm.mkhc, Zpz_sc00008.1.g00370.1.am.mk, Zpz_sc00074.1.g00570.1.am.mkhc, Zpz_sc01699.1.g00110.1.sm.mkhc, Zpz_sc01265.1.g00050.1.am.mk, Zpz_sc02479.1.g00010.1.am.mk, Zpz_sc02986.1.g00010.1.sm.mk,
Zpz_sc02918.1.g00060.1.am.mk, Zpz_sc01121.1.g00040.1.am.mk, Zpz_sc00313.1.g00160.1.sm.mkhc, Zpz_sc00002.1.g01170.1.am.mk, Zpz_sc00121.1.g00250.1.sm.mkhc, Zpz_sc03920.1.g00060.1.am.mk, Zpz_sc00595.1.g00160.1.sm.mk, Zpz_sc01101.1.g00180.1.am.mkhc, Zpz_sc00867.1.g00160.1.sm.mkhc, Zpz_sc01289.1.g00140.1.am.mk, Zpz_sc02061.1.g00020.1.am.mkhc, Zpz_sc02731.1.g00050.1.sm.mkhc, Zpz_sc00547.1.g00180.1.sm.mkhc, Zpz_sc00034.1.g00630.1.am.mk, Zpz_sc00298.1.g00200.1.sm.mk, Zpz_sc01029.1.g00140.1.sm.mkhc, Zpz_sc02717.1.g00120.1.sm.mkhc, Zpz_sc00311.1.g00160.1.am.mk, Zpz_sc01482.1.g00090.1.sm.mk, Zpz_sc00788.1.g00100.1.am.mk, Zpz_sc00481.1.g00240.1.am.mk, Zpz_sc01087.1.g00090.1.am.mk, Zpz_sc00375.1.g00510.1.am.mk, Zpz_sc01314.1.g00200.1.sm.mk, Zpz_sc00017.1.g00730.1.sm.mk,
Zpz_sc05843.1.g00010.1.am.mk, Zpz_sc02004.1.g00050.1.am.mk, Zpz_sc00814.1.g00100.1.sm.mkhc, Zpz_sc01852.1.g00050.1.am.mkhc, Zpz_sc00014.1.g00660.1.am.mk, Zpz_sc01458.1.g00140.1.am.mkhc, Zpz_sc01201.1.g00030.1.sm.mkhc, Zpz_sc01124.1.g00140.1.sm.mk, Zpz_sc00035.1.g00450.1.sm.mk, Zpz_sc01635.1.g00090.1.am.mkhc, Zpz_sc00868.1.g00250.1.sm.mkhc, Zpz_sc00068.1.g00520.1.sm.mk, Zpz_sc00836.1.g00100.1.sm.mkhc, Zpz_sc01412.1.g00020.1.sm.mk, Zpz_sc02444.1.g00020.1.sm.mkhc, Zpz_sc04188.1.g00030.1.am.mk, Zpz_sc01054.1.g00040.1.sm.mkhc, Zpz_sc00923.1.g00100.1.am.mkhc, Zpz_sc01119.1.g00050.1.sm.mk, Zpz_sc01256.1.g00170.1.sm.mk, Zpz_sc02102.1.g00100.1.sm.mkhc, Zpz_sc01346.1.g00140.1.am.mk, Zpz_sc00137.1.g00410.1.am.mk, Zpz_sc00113.1.g00510.1.sm.mkhc, Zpz_sc00046.1.g00900.1.sm.mkhc,
Zpz_sc00007.1.g01400.1.sm.mkhc, Zpz_sc02866.1.g00050.1.sm.mkhc, Zpz_sc00155.1.g00450.1.sm.mkhc, Zpz_sc01331.1.g00150.1.sm.mk, Zpz_sc00589.1.g00120.1.es.mkhc, Zpz_sc02556.1.g00030.1.sm.mk, Zpz_sc00002.1.g00600.1.sm.mk, Zpz_sc00916.1.g00280.1.sm.mkhc, Zpz_sc00950.1.g00210.1.sm.mk, Zpz_sc01211.1.g00110.1.sm.mk, Zpz_sc00048.1.g00720.1.am.mk, Zpz_sc01365.1.g00140.1.am.mk, Zpz_sc01773.1.g00160.1.es.mkhc, Zpz_sc02319.1.g00120.1.sm.mk, Zpz_sc01186.1.g00040.1.sm.mk, Zpz_sc00539.1.g00100.1.am.mk, Zpz_sc01838.1.g00040.1.am.mk, Zpz_sc01373.1.g00030.1.sm.mk, Zpz_sc00933.1.g00070.1.sm.mkhc, Zpz_sc00035.1.g00820.1.sm.mkhc, Zpz_sc02957.1.g00020.1.sm.mkhc, Zpz_sc04321.1.g00010.1.sm.mkhc, Zpz_sc00016.1.g00150.1.sm.mk, Zpz_sc00979.1.g00120.1.am.mk, Zpz_sc05150.1.g00020.1.am.mk,
Zpz_sc00312.1.g00380.1.am.mk, Zpz_sc00272.1.g00110.1.am.mkhc, Zpz_sc00030.1.g00440.1.am.mk, Zpz_sc00179.1.g00140.1.sm.mkhc, Zpz_sc00361.1.g00430.1.sm.mkhc, Zpz_sc00607.1.g00190.1.am.mk, Zpz_sc01310.1.g00040.1.sm.mkhc, Zpz_sc01323.1.g00010.1.sm.mk, Zpz_sc01526.1.g00010.1.am.mk, Zpz_sc04355.1.g00050.1.sm.mk, Zpz_sc00042.1.g00200.1.sm.mk, Zpz_sc08835.1.g00010.1.am.mk, Zpz_sc03612.1.g00060.1.sm.mkhc, Zpz_sc01444.1.g00030.1.sm.mkhc, Zpz_sc00034.1.g00470.1.am.mk, Zpz_sc00001.1.g02550.1.sm.mkhc, Zpz_sc01543.1.g00080.1.sm.mkhc, Zpz_sc03060.1.g00090.1.am.mk, Zpz_sc03476.1.g00010.1.am.mk, Zpz_sc01588.1.g00060.1.sm.mk, Zpz_sc03906.1.g00030.1.am.mk, Zpz_sc00339.1.g00340.1.sm.mkhc, Zpz_sc00301.1.g00330.1.sm.mkhc, Zpz_sc00093.1.g00050.1.sm.mk, Zpz_sc00292.1.g00350.1.sm.mk,
Zpz_sc01017.1.g00040.1.am.mk, Zpz_sc02374.1.g00030.1.sm.mk, Zpz_sc03728.1.g00030.1.sm.mkhc, Zpz_sc00486.1.g00130.1.sm.mk, Zpz_sc04742.1.g00010.1.sm.mk, Zpz_sc02780.1.g00060.1.sm.mk, Zpz_sc01020.1.g00090.1.am.mk, Zpz_sc02095.1.g00020.1.am.mk, Zpz_sc03266.1.g00060.1.am.mk, Zpz_sc00160.1.g00210.1.sm.mkhc, Zpz_sc00854.1.g00350.1.sm.mkhc, Zpz_sc00751.1.g00150.1.sm.mk, Zpz_sc00185.1.g00090.1.sm.mkhc, Zpz_sc03460.1.g00020.1.am.mkhc, Zpz_sc00142.1.g00720.1.am.mk, Zpz_sc02552.1.g00020.1.sm.mkhc, Zpz_sc03118.1.g00020.1.sm.mkhc, Zpz_sc01212.1.g00010.1.sm.mkhc, Zpz_sc00288.1.g00260.1.am.mk, Zpz_sc00115.1.g00580.1.am.mk, Zpz_sc00533.1.g00080.1.am.mkhc, Zpz_sc00184.1.g00040.1.sm.mk, Zpz_sc03673.1.g00020.1.am.mk, Zpz_sc00955.1.g00050.1.sm.mk, Zpz_sc00897.1.g00210.1.sm.mkhc,
Zpz_sc00988.1.g00010.1.am.mk, Zpz_sc01224.1.g00200.1.am.mk, Zpz_sc01871.1.g00040.1.sm.mk, Zpz_sc03478.1.g00020.1.am.mk, Zpz_sc00003.1.g01570.1.sm.mk, Zpz_sc01128.1.g00190.1.sm.mkhc, Zpz_sc04474.1.g00010.1.am.mk, Zpz_sc00161.1.g00220.1.sm.mkhc, Zpz_sc02499.1.g00050.1.am.mk, Zpz_sc01745.1.g00050.1.am.mk, Zpz_sc02824.1.g00090.1.sm.mk, Zpz_sc00695.1.g00170.1.am.mk, Zpz_sc00350.1.g00060.1.am.mk, Zpz_sc04588.1.g00020.1.am.mkhc, Zpz_sc00724.1.g00140.1.sm.mkhc, Zpz_sc00259.1.g00040.1.sm.mkhc, Zpz_sc01397.1.g00220.1.sm.mkhc, Zpz_sc00611.1.g00120.1.am.mk, Zpz_sc01577.1.g00070.1.am.mk, Zpz_sc00917.1.g00140.1.sm.mkhc, Zpz_sc00196.1.g00420.1.am.mk, Zpz_sc00563.1.g00260.1.am.mk, Zpz_sc03694.1.g00030.1.sm.mkhc, Zpz_sc00692.1.g00090.1.sm.mk, Zpz_sc01149.1.g00050.1.sm.mk,
Zpz_sc00257.1.g00060.1.sm.mk, Zpz_sc00565.1.g00440.1.am.mk, Zpz_sc01699.1.g00080.1.sm.mkhc, Zpz_sc00990.1.g00030.1.am.mk, Zpz_sc00730.1.g00270.1.am.mk, Zpz_sc00014.1.g00170.1.sm.mk, Zpz_sc01923.1.g00100.1.am.mk, Zpz_sc00040.1.g00630.1.sm.mk, Zpz_sc00188.1.g00590.1.am.mk, Zpz_sc00511.1.g00330.1.es.mkhc, Zpz_sc00183.1.g00220.1.sm.mkhc, Zpz_sc00013.1.g00660.1.sm.mkhc, Zpz_sc04397.1.g00020.1.am.mk, Zpz_sc00890.1.g00030.1.sm.mkhc, Zpz_sc00556.1.g00080.1.sm.mkhc, Zpz_sc02275.1.g00120.1.sm.mk, Zpz_sc01445.1.g00080.1.am.mk, Zpz_sc02108.1.g00050.1.am.mkhc, Zpz_sc00634.1.g00240.1.am.mkhc, Zpz_sc00357.1.g00170.1.sm.mk, Zpz_sc00429.1.g00320.1.sm.mkhc, Zpz_sc01196.1.g00280.1.sm.mk, Zpz_sc00522.1.g00240.1.sm.mk, Zpz_sc00990.1.g00080.1.sm.mkhc, Zpz_sc00085.1.g00080.1.am.mk,
Zpz_sc02465.1.g00010.1.am.mk, Zpz_sc01155.1.g00020.1.am.mk, Zpz_sc00547.1.g00050.1.sm.mk, Zpz_sc02242.1.g00120.1.am.mk, Zpz_sc04209.1.g00040.1.am.mk, Zpz_sc05531.1.g00010.1.am.mk, Zpz_sc00181.1.g00150.1.sm.mkhc, Zpz_sc00030.1.g00730.1.am.mk, Zpz_sc00244.1.g00320.1.sm.mkhc, Zpz_sc01478.1.g00090.1.am.mk, Zpz_sc00196.1.g00500.1.sm.mkhc, Zpz_sc06213.1.g00020.1.am.mk, Zpz_sc00226.1.g00260.1.am.mk, Zpz_sc00883.1.g00150.1.sm.mk, Zpz_sc00037.1.g00200.1.am.mk, Zpz_sc01179.1.g00070.1.sm.mkhc, Zpz_sc04066.1.g00030.1.am.mk, Zpz_sc01577.1.g00080.1.am.mk, Zpz_sc02409.1.g00020.1.sm.mk, Zpz_sc01233.1.g00030.1.sm.mk, Zpz_sc03273.1.g00040.1.am.mk, Zpz_sc04956.1.g00040.1.sm.mk, Zpz_sc02991.1.g00010.1.sm.mk, Zpz_sc02020.1.g00040.1.am.mk, Zpz_sc00001.1.g01160.1.sm.mkhc,
Zpz_sc00067.1.g00330.1.am.mk, Zpz_sc00274.1.g00040.1.sm.mkhc, Zpz_sc00275.1.g00050.1.sm.mkhc, Zpz_sc00148.1.g00540.1.sm.mk, Zpz_sc00167.1.g00130.1.am.mk, Zpz_sc02187.1.g00030.1.am.mk, Zpz_sc01046.1.g00050.1.am.mk, Zpz_sc00553.1.g00160.1.sm.mkhc, Zpz_sc00670.1.g00130.1.sm.mkhc, Zpz_sc05008.1.g00050.1.sm.mk, Zpz_sc00547.1.g00220.1.sm.mkhc, Zpz_sc10822.1.g00010.1.sm.mk, Zpz_sc04373.1.g00010.1.sm.mkhc, Zpz_sc00836.1.g00020.1.am.mk, Zpz_sc02055.1.g00020.1.am.mk, Zpz_sc00186.1.g00230.1.sm.mkhc, Zpz_sc00213.1.g00020.1.am.mk, Zpz_sc00196.1.g00040.1.sm.mkhc, Zpz_sc05349.1.g00010.1.sm.mk, Zpz_sc07431.1.g00010.1.am.mk, Zpz_sc01454.1.g00160.1.sm.mk, Zpz_sc01820.1.g00050.1.sm.mk, Zpz_sc04802.1.g00030.1.am.mk, Zpz_sc00828.1.g00020.1.sm.mk, Zpz_sc02099.1.g00070.1.am.mk,
Zpz_sc00894.1.g00080.1.sm.mkhc, Zpz_sc00056.1.g00230.1.sm.mk, Zpz_sc03130.1.g00060.1.am.mk, Zpz_sc01901.1.g00060.1.sm.mkhc, Zpz_sc03349.1.g00030.1.am.mkhc, Zpz_sc04515.1.g00050.1.sm.mkhc, Zpz_sc00547.1.g00210.1.am.mk, Zpz_sc00008.1.g00800.1.sm.mkhc, Zpz_sc02395.1.g00060.1.am.mk, Zpz_sc00004.1.g01790.1.sm.mkhc, Zpz_sc00461.1.g00240.1.am.mk, Zpz_sc01092.1.g00100.1.sm.mk, Zpz_sc00761.1.g00190.1.am.mk, Zpz_sc00574.1.g00030.1.sm.mk, Zpz_sc02613.1.g00010.1.sm.mk, Zpz_sc02190.1.g00120.1.sm.mkhc, Zpz_sc01101.1.g00020.1.am.mk, Zpz_sc00506.1.g00140.1.sm.mkhc, Zpz_sc00472.1.g00180.1.sm.mkhc, Zpz_sc00859.1.g00070.1.sm.mk, Zpz_sc00115.1.g00230.1.am.mk, Zpz_sc00552.1.g00110.1.sm.mkhc, Zpz_sc00483.1.g00250.1.am.mk, Zpz_sc03538.1.g00030.1.sm.mk, Zpz_sc00898.1.g00010.1.sm.mkhc,
Zpz_sc00485.1.g00280.1.sm.mk, Zpz_sc00074.1.g00220.1.am.mk, Zpz_sc00013.1.g00380.1.sm.mkhc, Zpz_sc00668.1.g00070.1.am.mkhc, Zpz_sc01489.1.g00120.1.sm.mkhc, Zpz_sc00400.1.g00130.1.sm.mkhc, Zpz_sc00371.1.g00330.1.am.mkhc, Zpz_sc03750.1.g00040.1.am.mk, Zpz_sc01923.1.g00060.1.am.mk, Zpz_sc01421.1.g00020.1.am.mk, Zpz_sc00273.1.g00160.1.es.mkhc, Zpz_sc02247.1.g00040.1.sm.mkhc, Zpz_sc00121.1.g00150.1.sm.mk, Zpz_sc03442.1.g00020.1.am.mk, Zpz_sc00744.1.g00140.1.sm.mk, Zpz_sc00462.1.g00010.1.am.mk, Zpz_sc01916.1.g00140.1.sm.mkhc, Zpz_sc05089.1.g00040.1.am.mk, Zpz_sc00628.1.g00400.1.am.mk, Zpz_sc00933.1.g00040.1.sm.mk, Zpz_sc01324.1.g00020.1.sm.mk, Zpz_sc00017.1.g00340.1.am.mkhc, Zpz_sc00002.1.g01120.1.sm.mkhc, Zpz_sc00692.1.g00120.1.sm.mk, Zpz_sc01134.1.g00090.1.am.mk,
Zpz_sc00836.1.g00130.1.sm.mkhc, Zpz_sc04189.1.g00020.1.sm.mkhc, Zpz_sc02870.1.g00010.1.am.mk, Zpz_sc00071.1.g00090.1.sm.mk, Zpz_sc01591.1.g00160.1.am.mk, Zpz_sc02704.1.g00060.1.sm.mk, Zpz_sc00338.1.g00140.1.sm.mkhc, Zpz_sc01165.1.g00200.1.sm.mkhc, Zpz_sc01742.1.g00160.1.am.mk, Zpz_sc02366.1.g00110.1.sm.mkhc, Zpz_sc00016.1.g01100.1.sm.mk, Zpz_sc06576.1.g00010.1.am.mk, Zpz_sc00904.1.g00100.1.sm.mkhc, Zpz_sc04504.1.g00010.1.am.mk, Zpz_sc00009.1.g00290.1.sm.mk, Zpz_sc01937.1.g00060.1.sm.mk, Zpz_sc00015.1.g00970.1.am.mk, Zpz_sc01968.1.g00020.1.am.mkhc, Zpz_sc00121.1.g00050.1.sm.mk, Zpz_sc03134.1.g00070.1.sm.mkhc, Zpz_sc01894.1.g00110.1.am.mk, Zpz_sc00304.1.g00370.1.am.mk, Zpz_sc04378.1.g00030.1.sm.mkhc, Zpz_sc01417.1.g00220.1.sm.mk, Zpz_sc02181.1.g00100.1.sm.mkhc,
Zpz_sc00578.1.g00070.1.sm.mkhc, Zpz_sc01419.1.g00140.1.sm.mk, Zpz_sc00607.1.g00220.1.am.mk, Zpz_sc01056.1.g00080.1.am.mkhc, Zpz_sc01882.1.g00100.1.sm.mkhc, Zpz_sc02589.1.g00050.1.sm.mk, Zpz_sc00003.1.g00500.1.sm.mkhc, Zpz_sc02131.1.g00120.1.sm.mk, Zpz_sc00084.1.g00550.1.sm.mkhc, Zpz_sc00074.1.g00540.1.am.mkhc, Zpz_sc00001.1.g01230.1.sm.mkhc, Zpz_sc00658.1.g00230.1.sm.mkhc, Zpz_sc00244.1.g00200.1.am.mk, Zpz_sc00283.1.g00170.1.sm.mkhc, Zpz_sc01095.1.g00030.1.sm.mk, Zpz_sc00635.1.g00120.1.sm.mk, Zpz_sc01071.1.g00140.1.am.mk, Zpz_sc00269.1.g00360.1.am.mk, Zpz_sc01348.1.g00030.1.am.mk, Zpz_sc01040.1.g00050.1.am.mk, Zpz_sc02955.1.g00070.1.sm.mkhc, Zpz_sc01740.1.g00040.1.sm.mk, Zpz_sc11165.1.g00010.1.sm.mk, Zpz_sc00241.1.g00380.1.am.mk, Zpz_sc00314.1.g00140.1.sm.mk,
Zpz_sc00652.1.g00260.1.am.mk, Zpz_sc01439.1.g00050.1.sm.mkhc, Zpz_sc01248.1.g00020.1.sm.mk, Zpz_sc00721.1.g00020.1.sm.mk, Zpz_sc00382.1.g00260.1.am.mk, Zpz_sc02455.1.g00040.1.sm.mk, Zpz_sc01354.1.g00190.1.sm.mk, Zpz_sc00174.1.g00550.1.sm.mk, Zpz_sc00140.1.g00380.1.am.mkhc, Zpz_sc00254.1.g00170.1.sm.mkhc, Zpz_sc00001.1.g00210.1.sm.mkhc, Zpz_sc02267.1.g00040.1.am.mk, Zpz_sc00194.1.g00490.1.am.mk, Zpz_sc01479.1.g00100.1.am.mk, Zpz_sc00532.1.g00130.1.am.mk, Zpz_sc03808.1.g00050.1.sm.mkhc, Zpz_sc01171.1.g00050.1.sm.mkhc, Zpz_sc00436.1.g00100.1.sm.mk, Zpz_sc02761.1.g00010.1.am.mk, Zpz_sc01745.1.g00150.1.am.mkhc, Zpz_sc01314.1.g00140.1.am.mk, Zpz_sc00321.1.g00050.1.sm.mk, Zpz_sc00829.1.g00110.1.sm.mkhc, Zpz_sc05824.1.g00020.1.am.mk, Zpz_sc01189.1.g00250.1.am.mk,
Zpz_sc00717.1.g00300.1.sm.mk, Zpz_sc06834.1.g00020.1.am.mk, Zpz_sc00200.1.g00460.1.sm.mkhc, Zpz_sc01107.1.g00140.1.sm.mkhc, Zpz_sc03512.1.g00020.1.sm.mk, Zpz_sc01045.1.g00310.1.sm.mkhc, Zpz_sc04585.1.g00010.1.am.mk, Zpz_sc03114.1.g00030.1.am.mkhc, Zpz_sc00544.1.g00100.1.sm.mkhc, Zpz_sc02095.1.g00140.1.sm.mkhc, Zpz_sc01167.1.g00080.1.sm.mkhc, Zpz_sc00260.1.g00020.1.sm.mkhc, Zpz_sc03193.1.g00020.1.sm.mk, Zpz_sc00064.1.g00390.1.am.mkhc, Zpz_sc01142.1.g00070.1.sm.mk, Zpz_sc00040.1.g00080.1.sm.mk, Zpz_sc00774.1.g00020.1.am.mk, Zpz_sc00907.1.g00080.1.sm.mk, Zpz_sc00149.1.g00180.1.am.mk, Zpz_sc00496.1.g00210.1.sm.mk, Zpz_sc02795.1.g00030.1.sm.mk, Zpz_sc03412.1.g00010.1.am.mk, Zpz_sc01128.1.g00030.1.sm.mkhc, Zpz_sc02259.1.g00040.1.am.mk, Zpz_sc00090.1.g00290.1.sm.mk,
Zpz_sc00379.1.g00260.1.am.mk, Zpz_sc00188.1.g00600.1.am.mk, Zpz_sc00110.1.g00610.1.am.mkhc, Zpz_sc00986.1.g00060.1.am.mk, Zpz_sc00622.1.g00140.1.sm.mk, Zpz_sc01808.1.g00070.1.sm.mkhc, Zpz_sc01293.1.g00020.1.sm.mkhc, Zpz_sc00298.1.g00450.1.sm.mk, Zpz_sc00049.1.g00370.1.am.mk, Zpz_sc00103.1.g00730.1.am.mk, Zpz_sc01125.1.g00090.1.am.mk, Zpz_sc00062.1.g00560.1.am.mkhc, Zpz_sc02210.1.g00090.1.sm.mkhc, Zpz_sc00704.1.g00060.1.sm.mkhc, Zpz_sc00058.1.g00040.1.am.mk, Zpz_sc00108.1.g00280.1.es.mkhc, Zpz_sc01011.1.g00100.1.sm.mk, Zpz_sc00130.1.g00070.1.am.mk, Zpz_sc00918.1.g00210.1.sm.mkhc, Zpz_sc04043.1.g00060.1.am.mk, Zpz_sc01149.1.g00130.1.sm.mk, Zpz_sc01107.1.g00210.1.sm.mk, Zpz_sc01078.1.g00050.1.am.mk, Zpz_sc00436.1.g00040.1.am.mk, Zpz_sc01343.1.g00030.1.sm.mk,
Zpz_sc00644.1.g00130.1.am.mkhc, Zpz_sc00073.1.g00200.1.sm.mk, Zpz_sc01357.1.g00110.1.am.mk, Zpz_sc03383.1.g00050.1.sm.mk, Zpz_sc00287.1.g00200.1.sm.mkhc, Zpz_sc02865.1.g00070.1.am.mk, Zpz_sc00774.1.g00160.1.sm.mkhc, Zpz_sc01926.1.g00050.1.am.mk, Zpz_sc02557.1.g00020.1.sm.mkhc, Zpz_sc02976.1.g00010.1.sm.mk, Zpz_sc01331.1.g00160.1.sm.mkhc, Zpz_sc00659.1.g00140.1.am.mkhc, Zpz_sc03475.1.g00020.1.sm.mkhc, Zpz_sc00733.1.g00210.1.am.mk, Zpz_sc00264.1.g00020.1.am.mk, Zpz_sc02656.1.g00040.1.sm.mk, Zpz_sc00905.1.g00140.1.sm.mkhc, Zpz_sc01299.1.g00090.1.am.mk, Zpz_sc00586.1.g00060.1.sm.mkhc, Zpz_sc04109.1.g00040.1.am.mk, Zpz_sc01578.1.g00050.1.sm.mk, Zpz_sc00167.1.g00210.1.am.mk, Zpz_sc00559.1.g00230.1.sm.mk, Zpz_sc01451.1.g00020.1.sm.mk, Zpz_sc02922.1.g00050.1.am.mk,
Zpz_sc00087.1.g00150.1.am.mk, Zpz_sc00165.1.g00480.1.sm.mk, Zpz_sc01190.1.g00180.1.am.mk, Zpz_sc01802.1.g00070.1.am.mkhc, Zpz_sc02252.1.g00130.1.sm.mkhc, Zpz_sc03211.1.g00080.1.sm.mkhc, Zpz_sc00440.1.g00070.1.am.mk, Zpz_sc00086.1.g00700.1.sm.mkhc, Zpz_sc01205.1.g00170.1.sm.mk, Zpz_sc00652.1.g00320.1.am.mkhc, Zpz_sc01315.1.g00120.1.sm.mk, Zpz_sc01067.1.g00120.1.sm.mk, Zpz_sc01443.1.g00050.1.sm.mkhc, Zpz_sc03229.1.g00050.1.am.mk, Zpz_sc00774.1.g00010.1.am.mk, Zpz_sc02014.1.g00010.1.sm.mk, Zpz_sc00227.1.g00420.1.sm.mk, Zpz_sc01164.1.g00070.1.sm.mk, Zpz_sc00501.1.g00270.1.sm.mkhc, Zpz_sc00358.1.g00220.1.sm.mkhc, Zpz_sc01928.1.g00010.1.sm.mk, Zpz_sc02563.1.g00120.1.am.mk, Zpz_sc01814.1.g00070.1.am.mk, Zpz_sc00125.1.g00030.1.sm.mk, Zpz_sc00695.1.g00250.1.am.mk,
Zpz_sc01266.1.g00020.1.am.mk, Zpz_sc02621.1.g00110.1.am.mk, Zpz_sc04905.1.g00030.1.am.mk, Zpz_sc05238.1.g00020.1.sm.mk, Zpz_sc00886.1.g00120.1.sm.mkhc, Zpz_sc02510.1.g00060.1.am.mk, Zpz_sc00683.1.g00100.1.am.mk, Zpz_sc00937.1.g00180.1.sm.mkhc, Zpz_sc00272.1.g00170.1.sm.mkhc, Zpz_sc00653.1.g00070.1.sm.mkhc, Zpz_sc00052.1.g00200.1.sm.mk, Zpz_sc00012.1.g00770.1.sm.mkhc, Zpz_sc05756.1.g00010.1.sm.mk, Zpz_sc01592.1.g00090.1.sm.mkhc, Zpz_sc00025.1.g00490.1.sm.mkhc, Zpz_sc02258.1.g00010.1.am.mk, Zpz_sc03087.1.g00020.1.am.mkhc, Zpz_sc02671.1.g00040.1.am.mk, Zpz_sc02236.1.g00030.1.am.mk, Zpz_sc00368.1.g00040.1.sm.mk, Zpz_sc00261.1.g00570.1.sm.mkhc, Zpz_sc00080.1.g00480.1.am.mk, Zpz_sc02097.1.g00020.1.sm.mkhc, Zpz_sc00522.1.g00340.1.sm.mk, Zpz_sc00370.1.g00320.1.am.mk,
Zpz_sc01101.1.g00210.1.sm.mkhc, Zpz_sc03391.1.g00040.1.sm.mk, Zpz_sc00096.1.g00250.1.sm.mkhc, Zpz_sc03722.1.g00030.1.am.mk, Zpz_sc01093.1.g00010.1.am.mk, Zpz_sc01337.1.g00090.1.sm.mk, Zpz_sc01360.1.g00040.1.am.mk, Zpz_sc04515.1.g00070.1.am.mk, Zpz_sc01618.1.g00060.1.am.mk, Zpz_sc01723.1.g00180.1.sm.mkhc, Zpz_sc00049.1.g00140.1.am.mk, Zpz_sc00057.1.g00370.1.sm.mkhc, Zpz_sc01595.1.g00090.1.sm.mk, Zpz_sc01713.1.g00080.1.am.mk, Zpz_sc02547.1.g00040.1.sm.mk, Zpz_sc01034.1.g00110.1.sm.mkhc, Zpz_sc05419.1.g00010.1.am.mk, Zpz_sc05252.1.g00010.1.am.mk, Zpz_sc00194.1.g00020.1.am.mk, Zpz_sc01553.1.g00050.1.sm.mkhc, Zpz_sc00030.1.g00090.1.sm.mk, Zpz_sc00064.1.g00410.1.sm.mkhc, Zpz_sc00446.1.g00170.1.am.mk, Zpz_sc00462.1.g00020.1.am.mkhc, Zpz_sc00064.1.g00190.1.sm.mkhc,
Zpz_sc01222.1.g00060.1.sm.mkhc, Zpz_sc00717.1.g00060.1.sm.mkhc, Zpz_sc02186.1.g00040.1.sm.mkhc, Zpz_sc01884.1.g00040.1.sm.mk, Zpz_sc00196.1.g00330.1.am.mk, Zpz_sc03640.1.g00040.1.sm.mk, Zpz_sc03950.1.g00010.1.sm.mk, Zpz_sc01801.1.g00090.1.am.mkhc, Zpz_sc01455.1.g00170.1.sm.mkhc, Zpz_sc02921.1.g00010.1.am.mk, Zpz_sc00382.1.g00090.1.sm.mkhc, Zpz_sc06053.1.g00030.1.am.mk, Zpz_sc01092.1.g00070.1.sm.mk, Zpz_sc01141.1.g00070.1.sm.mkhc, Zpz_sc00017.1.g00950.1.am.mk, Zpz_sc00586.1.g00230.1.sm.mkhc, Zpz_sc03467.1.g00060.1.am.mk, Zpz_sc00530.1.g00330.1.sm.mkhc, Zpz_sc00350.1.g00340.1.am.mk, Zpz_sc00622.1.g00150.1.sm.mkhc, Zpz_sc00057.1.g00070.1.am.mk, Zpz_sc00477.1.g00040.1.sm.mk, Zpz_sc02168.1.g00090.1.sm.mkhc, Zpz_sc03405.1.g00040.1.am.mk, Zpz_sc00981.1.g00070.1.sm.mkhc,
Zpz_sc02141.1.g00050.1.am.mk, Zpz_sc00286.1.g00050.1.sm.mkhc, Zpz_sc02458.1.g00060.1.sm.mkhc, Zpz_sc01211.1.g00080.1.sm.mkhc, Zpz_sc02769.1.g00020.1.sm.mk, Zpz_sc00420.1.g00180.1.sm.mk, Zpz_sc00944.1.g00090.1.am.mk, Zpz_sc02495.1.g00070.1.sm.mk, Zpz_sc00002.1.g00830.1.sm.mkhc, Zpz_sc01969.1.g00080.1.am.mk, Zpz_sc01708.1.g00010.1.sm.mk, Zpz_sc00103.1.g00160.1.sm.mkhc, Zpz_sc01369.1.g00120.1.sm.mk, Zpz_sc00148.1.g00490.1.sm.mk, Zpz_sc00036.1.g00750.1.sm.mkhc, Zpz_sc00036.1.g00480.1.sm.mk, Zpz_sc00621.1.g00210.1.am.mk, Zpz_sc01109.1.g00190.1.sm.mk, Zpz_sc00623.1.g00210.1.sm.mk, Zpz_sc03623.1.g00050.1.am.mk, Zpz_sc02324.1.g00060.1.sm.mkhc, Zpz_sc00899.1.g00030.1.sm.mkhc, Zpz_sc03485.1.g00010.1.sm.mk, Zpz_sc01037.1.g00030.1.sm.mk, Zpz_sc00142.1.g00030.1.am.mk,
Zpz_sc00606.1.g00040.1.sm.mk, Zpz_sc00294.1.g00190.1.sm.mkhc, Zpz_sc00120.1.g00750.1.am.mk, Zpz_sc01560.1.g00090.1.sm.mk, Zpz_sc01228.1.g00040.1.am.mk, Zpz_sc02900.1.g00090.1.am.mk, Zpz_sc00134.1.g00550.1.sm.mkhc, Zpz_sc00443.1.g00020.1.am.mk, Zpz_sc00046.1.g00430.1.sm.mkhc, Zpz_sc01411.1.g00060.1.sm.mkhc, Zpz_sc07497.1.g00010.1.am.mk, Zpz_sc00659.1.g00130.1.sm.mk, Zpz_sc01502.1.g00210.1.am.mk, Zpz_sc00225.1.g00160.1.sm.mk, Zpz_sc00084.1.g00010.1.am.mk, Zpz_sc00666.1.g00200.1.am.mk, Zpz_sc01808.1.g00080.1.am.mk, Zpz_sc02741.1.g00040.1.sm.mkhc, Zpz_sc00036.1.g00060.1.sm.mkhc, Zpz_sc00060.1.g00860.1.am.mkhc, Zpz_sc00146.1.g00420.1.am.mk, Zpz_sc00157.1.g00560.1.sm.mkhc, Zpz_sc00539.1.g00040.1.am.mk, Zpz_sc00368.1.g00290.1.am.mk, Zpz_sc00240.1.g00010.1.am.mk,
Zpz_sc00952.1.g00140.1.sm.mkhc, Zpz_sc00264.1.g00260.1.sm.mkhc, Zpz_sc01776.1.g00050.1.sm.mkhc, Zpz_sc00516.1.g00070.1.sm.mkhc, Zpz_sc00092.1.g00260.1.sm.mkhc, Zpz_sc00869.1.g00190.1.sm.mk, Zpz_sc01194.1.g00020.1.sm.mk, Zpz_sc01860.1.g00130.1.am.mk, Zpz_sc03416.1.g00080.1.sm.mkhc, Zpz_sc00008.1.g01110.1.am.mkhc, Zpz_sc00844.1.g00140.1.am.mk, Zpz_sc02600.1.g00100.1.am.mk, Zpz_sc00088.1.g00590.1.am.mk, Zpz_sc00472.1.g00040.1.sm.mk, Zpz_sc00158.1.g00570.1.am.mk, Zpz_sc00048.1.g00150.1.am.mkhc, Zpz_sc01668.1.g00130.1.sm.mk, Zpz_sc00045.1.g00750.1.am.mk, Zpz_sc05037.1.g00020.1.sm.mk, Zpz_sc00518.1.g00060.1.sm.mkhc, Zpz_sc00590.1.g00170.1.es.mkhc, Zpz_sc04960.1.g00010.1.sm.mk, Zpz_sc00328.1.g00140.1.sm.mk, Zpz_sc05602.1.g00010.1.sm.mkhc, Zpz_sc00875.1.g00280.1.am.mk,
Zpz_sc03184.1.g00010.1.sm.mk, Zpz_sc00092.1.g00060.1.sm.mkhc, Zpz_sc01147.1.g00170.1.sm.mkhc, Zpz_sc01682.1.g00180.1.sm.mk, Zpz_sc01176.1.g00130.1.am.mkhc, Zpz_sc00007.1.g01510.1.sm.mkhc, Zpz_sc00320.1.g00020.1.am.mk, Zpz_sc00485.1.g00010.1.am.mk, Zpz_sc00210.1.g00120.1.sm.mkhc, Zpz_sc00849.1.g00130.1.sm.mk, Zpz_sc00292.1.g00250.1.am.mk, Zpz_sc01053.1.g00020.1.sm.mk, Zpz_sc00050.1.g00300.1.am.mkhc, Zpz_sc03168.1.g00020.1.am.mk, Zpz_sc04450.1.g00010.1.sm.mk, Zpz_sc00453.1.g00120.1.sm.mkhc, Zpz_sc01703.1.g00130.1.sm.mk, Zpz_sc00223.1.g00310.1.sm.mk, Zpz_sc00065.1.g00040.1.sm.mk, Zpz_sc03879.1.g00040.1.am.mk, Zpz_sc00282.1.g00140.1.sm.mk, Zpz_sc00001.1.g02810.1.sm.mk, Zpz_sc03452.1.g00020.1.sm.mk, Zpz_sc00223.1.g00360.1.sm.mkhc, Zpz_sc00145.1.g00240.1.sm.mkhc
